MapMan bin: Protein modification > acetylation > NatC N-terminal acetylase complex
Species: Cucumis sativus L.
Database: MapMan bin assignment (PLAZA 5.0)
Identifier: 18.2.3
Parent bin: Protein modification > acetylation
Child terms with annotated genes: Protein modification > acetylation > NatC N-terminal acetylase complex > catalytic component NAA30 (1); Protein modification > acetylation > NatC N-terminal acetylase complex > auxiliary component NAA35 (1)

Protein modification > acetylation > NatC N-terminal acetylase complex > catalytic component NAA30 (1):
CsaV3_5G020130

Protein modification > acetylation > NatC N-terminal acetylase complex > auxiliary component NAA35 (1):
- CsaV3_1G027890
